A KEGG organism pathway
Organism: Veillonella rogosae (Prokaryotes > Bacteria > other Bacillota > Veillonella)
Derived from the reference map by orthology, which does not show that the pathway is active here.

[Reactions]
* D-Glucose 1-phosphate => UDP-glucose. UTP + D-Glucose 1-phosphate <=> Diphosphate + UDP-glucose (R00289, EC 2.7.7.9). Catalysed by UTP--glucose-1-phosphate uridylyltransferase: galU (OKW85_06235).
* D-Glucose 1-phosphate <=> D-Glucose 6-phosphate (R08639, EC 5.4.2.2). Catalysed by phosphoglucomutase: OKW85_08075.
* D-Glucose 6-phosphate <=> D-Fructose 6-phosphate (R00771, EC 5.3.1.9). Catalysed by glucose-6-phosphate isomerase: OKW85_06185.

The pathway described above: Starch and sucrose metabolism - Veillonella rogosae
KEGG pathway vrg00500
Class: Metabolism > Carbohydrate metabolism
